One subsystem of Gut microbiome atlas model msp_0191, a genome-scale metabolic model of unclassified Butyricimonas (metagenomic species pangenome msp_0191): 10 reactions.
The model file names no subsystems; reactions are grouped by the subsystem or pathway that their identifiers have in BiGG, VMH, KEGG or MetaCyc, so a group may be only a fragment of its pathway.

- 3 H2O + GTP -> PPi + Formate + H+ + 2,5-Diamino-6-(5'-phosphoribosylamino)-4-pyrimidineone in the cytosol. GTP 7,8-8,9-dihydrolase (pyrophosphate-forming) (EC 3.5.4.25), no gene assigned.
- H2O + H+ + 2,5-Diamino-6-(5'-phosphoribosylamino)-4-pyrimidineone -> NH3 + 5-Amino-6--5-phosphoribosylaminouracil in the cytosol. 2,5-Diamino-6-hydroxy-4-(5-phosphoribosylamino)-pyrimidine (EC 3.5.4.26), no gene assigned.
- NADPH + H+ + 5-Amino-6--5-phosphoribosylaminouracil -> NADP + 5-Amino-6--5-phosphoribitylaminouracil in the cytosol. 5-amino-6-(5-phosphoribitylamino)uracil:NADP+ 1'-oxidoreductase (EC 1.1.1.193), no gene assigned.
- H2O + 5-Amino-6--5-phosphoribitylaminouracil -> Phosphate + H+ + 4--1-D-Ribitylamino-5-aminouracil in the cytosol. pyrimidine phosphatase (EC 3.1.3.-), no gene assigned.
- 4--1-D-Ribitylamino-5-aminouracil + 3-4-dihydroxy-2-butanone4-phosphate <-> 2 H2O + Phosphate + H+ + 6-7-Dimethyl-8--1-D-ribityllumazine in the cytosol. 6,7-Dimethyl-8-(1-D-ribityl)lumazine:6,7-dimethyl-8-(1-D-ribityl) (EC 2.5.1.9), no gene assigned.
- 2 6-7-Dimethyl-8--1-D-ribityllumazine -> Riboflavin + 4--1-D-Ribitylamino-5-aminouracil in the cytosol. 6,7-Dimethyl-8-(1-D-ribityl)lumazine:6,7-dimethyl-8-(1-D-ribityl) (EC 2.5.1.9), no gene assigned.
- ATP + Riboflavin -> ADP + FMN in the cytosol. ATP:riboflavin 5'-phosphotransferase (EC 2.7.1.26), no gene assigned.
- ATP + FMN -> PPi + FAD in the cytosol. ATP:FMN adenylyltransferase (EC 2.7.7.2), no gene assigned.
- H2O + FMN -> Phosphate + H+ + Riboflavin in the cytosol. Riboflavin-5-phosphate phosphohydrolase (acid optimum) (EC 3.1.3.2), no gene assigned.
- D-Ribulose5-phosphate -> Formate + H+ + 3-4-dihydroxy-2-butanone4-phosphate in the cytosol. 3,4-Dihydroxy-2-butanone 4-phosphate synthase (EC 4.1.99.12), no gene assigned.

Subsystem: Riboflavin metabolism